Organism: Asparagus officinalis
Source: MapMan bin assignment (PLAZA 5.0)

Genes assigned to this bin (4):
evm.TU.AsparagusV1_03.2806.V1.1, evm.TU.AsparagusV1_04.1896.V1.1, evm.TU.AsparagusV1_04.355.V1.1, evm.TU.AsparagusV1_02.2069.V1.1

MapMan bin: Solute transport > channels > VIC superfamily > cation channel (DMI1)
Identifier: 24.3.2.5
Parent bin: Solute transport > channels > VIC superfamily
